Threonine and Lysine Metabolism in Campylobacter hepaticus HV10
Subsystem of EMBL GEMs Campylobacter hepaticus HV10, a genome-scale metabolic model of Campylobacter hepaticus HV10. It holds 13 reactions and 13 genes.
The model file names no subsystems; reactions are grouped by the subsystem or pathway that their identifiers have in BiGG, VMH, KEGG or MetaCyc, so a group may be only a fragment of its pathway.

1. Aspartate kinase, EC 2.7.2.4
   L-Aspartate + ATP <-> 4-Phospho-L-aspartate + ADP  (cytosol)
   Genes: A2J15_RS03710

2. Aspartate-semialdehyde dehydrogenase, EC 1.2.1.11
   L-Aspartate 4-semialdehyde + NADP+ + Phosphate <-> 4-Phospho-L-aspartate + H+ + NADPH  (cytosol)
   Genes: A2J15_RS01845

3. L-allo-threonine dehydrogenase, EC 1.1.1.381
   L-Allo-threonine + NADP+ <-> L-2-Amino-3-oxobutanoate + H+ + NADPH  (cytosol)
   Genes: A2J15_RS02635

4. Homoserine dehydrogenase (NADPH), EC 1.1.1.3
   L-Homoserine + NADP+ <-> L-Aspartate 4-semialdehyde + H+ + NADPH  (cytosol)
   Genes: A2J15_RS05340

5. Dihydrodipicolinate synthase
   L-Aspartate 4-semialdehyde + Pyruvate -> 2,3-Dihydrodipicolinate + H+ + 2 H2O  (cytosol)
   Genes: dapA

6. Dihydrodipicolinate reductase (NADPH), EC 1.3.1.26
   2,3-Dihydrodipicolinate + H+ + NADPH -> NADP+ + 2,3,4,5-Tetrahydrodipicolinate  (cytosol)
   Genes: dapB

7. Tetrahydrodipicolinate succinylase, EC 2.3.1.117
   H2O + Succinyl-CoA + 2,3,4,5-Tetrahydrodipicolinate -> CoA + N-Succinyl-2-L-amino-6-oxoheptanedioate  (cytosol)
   Genes: pglD or A2J15_RS06695

8. Succinyldiaminopimelate transaminase, EC 2.6.1.17
   2-Oxoglutarate + N-Succinyl-LL-2,6-diaminoheptanedioate <-> L-Glutamate + N-Succinyl-2-L-amino-6-oxoheptanedioate  (cytosol)

9. Homoserine kinase, EC 2.7.1.39
   ATP + L-Homoserine -> ADP + H+ + O-Phospho-L-homoserine  (cytosol)
   Genes: thrB

10. Threonine synthase, EC 4.2.3.1
   H2O + O-Phospho-L-homoserine -> Phosphate + L-Threonine  (cytosol)
   Genes: thrC

11. Succinyl-diaminopimelate desuccinylase, EC 3.5.1.18
   H2O + N-Succinyl-LL-2,6-diaminoheptanedioate -> LL-2,6-Diaminoheptanedioate + Succinate  (cytosol)
   Genes: dapE

12. Diaminopimelate epimerase, EC 5.1.1.7
   LL-2,6-Diaminoheptanedioate <-> Meso-2,6-Diaminoheptanedioate  (cytosol)
   Genes: dapF

13. Diaminopimelate decarboxylase, EC 4.1.1.20
   Meso-2,6-Diaminoheptanedioate + H+ -> CO2 + L-Lysine  (cytosol)
   Genes: lysA